A KEGG organism pathway
Organism: Paraphotobacterium marinum (Prokaryotes > Bacteria > other Gammaproteobacteria > Paraphotobacterium)
Genes are placed on KEGG's reference pathway by orthology. The organism may not use every step.

[Reactions]
(3S)-3-Hydroxyadipyl-CoA => 3-Oxoadipyl-CoA. (3S)-3-Hydroxyadipyl-CoA + NAD+ <=> 3-Oxoadipyl-CoA + NADH + H+ (R06941, EC 1.1.1.157). Catalysed by 3-hydroxybutyryl-CoA dehydrogenase: CF386_05585.
Phenylpyruvate <=> L-Phenylalanine. L-Phenylalanine + 2-Oxoglutarate <=> Phenylpyruvate + L-Glutamate (R00694, EC 2.6.1.9). Catalysed by histidinol-phosphate aminotransferase: hisC (CF386_05865).
2-Phenylacetamide => Phenylacetic acid. 2-Phenylacetamide + H2O <=> Phenylacetic acid + Ammonia (R02540, EC 3.5.1.4). Catalysed by amidase: CF386_09585.
L-Phenylalanine => N-Acetyl-L-phenylalanine. Acetyl-CoA + L-Phenylalanine <=> CoA + N-Acetyl-L-phenylalanine (R00693, EC 2.3.1.53). Catalysed by L-phenylalanine/L-methionine N-acetyltransferase: CF386_12010.

This pathway is Phenylalanine metabolism - Paraphotobacterium marinum.
KEGG pathway pmai00360
Class: Metabolism > Amino acid metabolism
